Organism: Fictibacillus phosphorivorans. Proteins placed by automatic annotation (unreviewed entries).

Sub-pathway: heme O from protoheme
Step 1 of 1: heme o synthase (EC 2.5.1.141). Genes: ctaB (ABE65_010700, A0A160IMM6), ctaB (ABE65_007950, A0A160ISH2), ctaB (AWM68_02980, A0A161RX01), ctaB (AWM68_15130, A0A163PCZ4)
  heme b + (2E,6E)-farnesyl diphosphate + H2O = Fe(II)-heme o + diphosphate [RHEA:28070]

Pathway: heme O biosynthesis (porphyrin-containing compound metabolism) in Fictibacillus phosphorivorans.
